A KEGG organism pathway
Organism: Pan troglodytes (chimpanzee) (Eukaryotes > Animals > Mammals > Primates)
The steps and any description are KEGG's general ones. This genome's genes are matched to them by orthology.

## Interactions and regulation (reference wiring, genes placed by orthology)
Acetylcholine activates CHRNA6.
Nicotine binds CHRNA6.
4-Aminobutanoate activates GABRA2 group (GABRA2, GABRA1, GABRA3, GABRA4, GABRA6, GABRA5, GABRB3, GABRB1, GABRB2, GABRG2, GABRG3, GABRG1, GABRD, GABRE, GABRQ, GABRP, GABRR3, GABRR1, GABRR2).
Acetylcholine activates CHRNA4/CHRNB2.
Nicotine binds CHRNA4/CHRNB2.
Acetylcholine activates CHRNA7.
Nicotine activates CHRNA7.
L-Glutamate activates GRIN1 group (GRIN1, GRIN2A, GRIN2B, GRIN2C, GRIN2D, GRIN3A, GRIN3B) and GRIA1 group (GRIA1, GRIA2, GRIA3, GRIA4).

## Genes
CACNA1A (455766): voltage-dependent P/Q-type calcium channel subunit alpha-1A isoform X1 [K04344]
CHRNA4 (469999): neuronal acetylcholine receptor subunit alpha-4 precursor [K04806]
CHRNA6 (472750): neuronal acetylcholine receptor subunit alpha-6 precursor [K04808]
CHRNA7 (467639): neuronal acetylcholine receptor subunit alpha-7 isoform X1 [K04809]
CHRNB2 (740303): neuronal acetylcholine receptor subunit beta-2 [K04813]
CACNA1B (464893): voltage-dependent N-type calcium channel subunit alpha-1B isoform X1 [K04849]
GABRA2 (461355): gamma-aminobutyric acid receptor subunit alpha-2 isoform X1 [K05175]
GABRA1 (462241): gamma-aminobutyric acid receptor subunit alpha-1 [K05175]
GABRA3 (465914): gamma-aminobutyric acid receptor subunit alpha-3 [K05175]
GABRA4 (471392): gamma-aminobutyric acid receptor subunit alpha-4 isoform X2 [K05175]
GABRA6 (471725): gamma-aminobutyric acid receptor subunit alpha-6 [K05175]
GABRA5 (744855): gamma-aminobutyric acid receptor subunit alpha-5 [K05175]
GABRB3 (453265): gamma-aminobutyric acid receptor subunit beta-3 isoform X1 [K05181]
GABRB1 (461352): gamma-aminobutyric acid receptor subunit beta-1 isoform X1 [K05181]
GABRB2 (462240): gamma-aminobutyric acid receptor subunit beta-2 isoform X1 [K05181]
GABRD (747186): gamma-aminobutyric acid receptor subunit delta isoform X1 [K05184]
GABRE (107971226): gamma-aminobutyric acid receptor subunit epsilon [K05185]
GABRG2 (462242): gamma-aminobutyric acid receptor subunit gamma-2 isoform X1 [K05186]
GABRG3 (467624): gamma-aminobutyric acid receptor subunit gamma-3 isoform X1 [K05186]
GABRG1 (471393): gamma-aminobutyric acid receptor subunit gamma-1 isoform X2 [K05186]
GABRP (471736): gamma-aminobutyric acid receptor subunit PI [K05189]
GABRR3 (470869): gamma-aminobutyric acid receptor subunit rho-3 [K05190]
GABRR1 (472068): gamma-aminobutyric acid receptor subunit rho-1 isoform X1 [K05190]
GABRR2 (472069): gamma-aminobutyric acid receptor subunit rho-2 [K05190]
GABRQ (107966421): gamma-aminobutyric acid receptor subunit theta [K05192]
GRIA1 (471714): glutamate receptor 1 isoform X1 [K05197]
GRIA2 (461570): glutamate receptor 2 isoform 1 precursor [K05198]
GRIA3 (465842): glutamate receptor 3 isoform X2 [K05199]
GRIA4 (466768): glutamate receptor 4 isoform X1 [K05200]
GRIN1 (465176): glutamate receptor ionotropic, NMDA 1 isoform X1 [K05208]
GRIN2A (454396): glutamate receptor ionotropic, NMDA 2A precursor [K05209]
GRIN2B (473373): glutamate receptor ionotropic, NMDA 2B [K05210]
GRIN2C (454868): glutamate receptor ionotropic, NMDA 2C isoform X1 [K05211]
GRIN2D (456180): LOW QUALITY PROTEIN: glutamate receptor ionotropic, NMDA 2D [K05212]
GRIN3A (736408): glutamate receptor ionotropic, NMDA 3A [K05213]
GRIN3B (101058361): glutamate receptor ionotropic, NMDA 3B isoform X1 [K05214]
SLC17A6 (100610704): vesicular glutamate transporter 2 isoform X1 [K12302]
SLC17A8 (452161): vesicular glutamate transporter 3 [K12302]
SLC17A7 (456204): vesicular glutamate transporter 1 [K12302]
SLC32A1 (469940): vesicular inhibitory amino acid transporter [K15015]

Name of this pathway: Nicotine addiction - Pan troglodytes (chimpanzee)
KEGG pathway ptr05033
Class: Human Diseases > Substance dependence

Nicotine is one of the main psychoactive ingredients in tobacco that contributes to the harmful tobacco smoking habit. A common feature of addictive drugs, including nicotine, is that they increase dopamine (DA) release in the nucleus accumbens (NAc). The principal dopaminergic projections to NAc arise from neurons in the ventral tegmental area (VTA). In the VTA, alpha6- and alpha4beta2-containing nAChRs (alpha6*-AChRs and alpha4beta2*-AChRs, respectively) are located on GABAergic terminals and provide inhibitory inputs onto DAergic neuons, while alpha7*-nAChRs are located on glutamatergic terminals and activation of these receptors enhances glutamate release and increases excitability of DAergic neurons. Nicotine acts as an agonist to activate and desensitize these nicotinic acetylcholine receptors (nAChRs). After a short exposure to nicotine, alpha6*- and alpha4beta2*- nAChRs on GABAergic afferents are desensitized, decreasing GABA release and decreasing local inhibition of DA neurons. But the alpha7*-nAChRs on glutamatergic afferents remain active and enhance glutamate excitation of the DA neurons, leading to increased DA release in the NAc -and so facilitate the reinforcing effects of nicotine.
